EMBL GEMs Belnapia moabensis DSM 16746: Glycolysis / Gluconeogenesis
Organism: Belnapia moabensis DSM 16746
22 reactions and 27 genes.
The model file names no subsystems; reactions are grouped by the subsystem or pathway that their identifiers have in BiGG, VMH, KEGG or MetaCyc, so a group may be only a fragment of its pathway.

1. Alcohol dehydrogenase (ethanol, NADP), EC 1.1.1.1, 1.1.1.184, 1.1.1.2
   Ethanol + NADP+ ⇌ Acetaldehyde + H+ + NADPH  (cytosol)
   Genes: WP_043342024.1

2. Enolase, EC 4.2.1.11
   D-Glycerate 2-phosphate ⇌ H2O + Phosphoenolpyruvate  (cytosol)
   Genes: WP_043340758.1

3. Pyruvate kinase, EC 2.7.1.40
   ADP + H+ + Phosphoenolpyruvate → ATP + Pyruvate  (cytosol)
   Genes: WP_043335112.1 or WP_043338031.1

4. Pyruvate-ferredoxin oxidoreductase, EC 1.2.7.1, 1.2.7.11
   CoA + Pyruvate + 2 Oxidized ferredoxin → Acetyl-CoA + CO2 + H+ + 2 Reduced ferredoxin  (cytosol)

5. Fructose-bisphosphate aldolase, EC 4.1.2.13
   D-Fructose 1,6-bisphosphate ⇌ Dihydroxyacetone phosphate + Glyceraldehyde 3-phosphate  (cytosol)
   Genes: WP_043340796.1

6. Triose-phosphate isomerase, EC 5.3.1.1
   Dihydroxyacetone phosphate ⇌ Glyceraldehyde 3-phosphate  (cytosol)
   Genes: WP_043335950.1 or WP_043339735.1

7. Glyceraldehyde-3-phosphate dehydrogenase, EC 1.2.1.59
   Glyceraldehyde 3-phosphate + NAD+ + Phosphate ⇌ 3-Phospho-D-glyceroyl phosphate + H+ + NADH  (cytosol)
   Genes: WP_043335948.1 or WP_043343204.1

8. Glyceraldehyde-3-phosphate dehydrogenase (NAD(P)+) (phosphorylating), EC 1.2.1.59
   3-Phospho-D-glyceroyl phosphate + H+ + NADPH → Glyceraldehyde 3-phosphate + NADP+ + Phosphate  (cytosol)
   Genes: WP_043343204.1

9. Phosphoglycerate kinase, EC 2.7.2.3
   3-Phospho-D-glycerate + ATP ⇌ 3-Phospho-D-glyceroyl phosphate + ADP  (cytosol)
   Genes: WP_043335950.1

10. Fructose-bisphosphatase, EC 3.1.3.11
   D-Fructose 1,6-bisphosphate + H2O → D-Fructose 6-phosphate + Phosphate  (cytosol)
   Genes: WP_043339644.1 or WP_043339873.1

11. Glucose 6 phosphate isomerase, EC 5.3.1.9
   Beta D glucose 6 phosphate ⇌ D-Fructose 6-phosphate  (cytosol)
   Genes: WP_052389418.1

12. Glucose-6-phosphate isomerase, EC 5.3.1.9
   D-Glucose 6-phosphate ⇌ D-Fructose 6-phosphate  (cytosol)
   Genes: WP_052389418.1

13. Glycine-cleavage complex, EC 1.8.1.4
   NAD+ + Dihydrolipolprotein → H+ + NADH + Lipoylprotein  (cytosol)

14. Hexokinase (D-glucose:ATP), EC 2.7.1.2
   ATP + D-Glucose → ADP + D-Glucose 6-phosphate + H+  (cytosol)
   Genes: WP_043341707.1 or WP_052389441.1

15. PEPCK re, EC 4.1.1.32
   GTP + Oxaloacetate → CO2 + GDP + Phosphoenolpyruvate  (cytosol)
   Genes: WP_043338344.1

16. Phosphoglycerate mutase, EC 5.4.2.12
   D-Glycerate 2-phosphate ⇌ 3-Phospho-D-glycerate  (cytosol)
   Genes: WP_043337468.1 or WP_043340560.1 or WP_043342713.1 or WP_043342958.1 or WP_052389429.1

17. 1,4-alpha-glucan branching enzyme (glycogen -> bglycogen), EC 2.4.1.18
   Glycogen → Branching glycogen  (cytosol)
   Genes: WP_043335789.1

18. Glycogen phosphorylase, EC 2.4.1.1
   Branching glycogen + Phosphate → D-Glucose 1-phosphate  (cytosol)
   Genes: WP_052388975.1

19. Glucose-1-phosphate adenylyltransferase, EC 2.7.7.27
   ATP + D-Glucose 1-phosphate + H+ → ADPglucose + Diphosphate  (cytosol)
   Genes: WP_043337897.1 or WP_084112606.1

20. Glycogen synthase (ADPGlc), EC 2.4.1.21
   ADPglucose → ADP + Glycogen + H+  (cytosol)
   Genes: WP_043337898.1 or WP_052389833.1

21. Glycogen phosphorylase
   Glycogen + Phosphate → D-Glucose 1-phosphate  (cytosol)
   Genes: WP_052388975.1

22. Glycogen debranching enzyme (bglycogen -> glycogen), EC 2.4.1.18
   Branching glycogen → Glycogen  (cytosol)
   Genes: WP_043335790.1